Serine biosynthesis in Kaistia 32K

Genome GCF_016629525.1 (Alphaproteobacteria); 4 of 4 orthologous groups present.

- SerA, Phosphoglycerate dehydrogenase (COG0111; EC 1.1.1.95): K32_RS07475 (WP_201403415.1, 334 aa), K32_RS14835 (WP_201400268.1, 341 aa), K32_RS17585 (WP_201400760.1, 528 aa), K32_RS18135 (WP_201400859.1, 308 aa), K32_RS20545 (WP_201401296.1, 311 aa), K32_RS23895 (WP_201401870.1, 319 aa)
  (2R)-3-phosphoglycerate + NAD(+) = 3-phosphooxypyruvate + NADH + H(+)
- SerC, Phosphoserine aminotransferase (COG1932; EC 2.6.1.52): K32_RS17590 (WP_201400761.1, 390 aa)
  (1) O-phospho-L-serine + 2-oxoglutarate = 3-phosphooxypyruvate + L-glutamate. (2) 4-(phosphooxy)-L-threonine + 2-oxoglutarate = (R)-3-hydroxy-2-oxo-4-phosphooxybutanoate + L-glutamate
- SerB, Phosphoserine phosphatase (COG0560; EC 3.1.3.3): K32_RS06340 (WP_201403208.1, 337 aa), K32_RS14920 (WP_201400282.1, 303 aa)
  (1) O-phospho-L-serine + H2O = L-serine + phosphate. (2) O-phospho-D-serine + H2O = D-serine + phosphate
- GlyA, Glycine/serine hydroxymethyltransferase (COG0112; EC 2.1.2.1): K32_RS09710 (WP_201403813.1, 435 aa)
  (6R)-5,10-methylene-5,6,7,8-tetrahydrofolate + glycine + H2O = (6S)-5,6,7,8-tetrahydrofolate + L-serine
